One subsystem of AGORA2 Citrobacter rodentium ICC168, a genome-scale metabolic model of Citrobacter rodentium ICC168, version 2.01: 27 reactions and 16 genes.

1. Cobinamide adenyltransferase, EC 2.5.1.17
   ATP + Cobinamide + proton <=> Adenosyl cobinamide + triphosphate(5-)  (cytosol)
   Genes: ROD_RS08595
   MetaNetX MNXR81868

2. Adenosyl cobinamide kinase, EC 2.7.1.156
   Adenosyl cobinamide + ATP => Adenosyl cobinamide phosphate + ADP + proton  (cytosol)
   Genes: ROD_RS10425
   MetaNetX MNXR81559

3. Adenosyl cobinamide phosphate guanyltransferase, EC 2.7.1.156
   Adenosyl cobinamide phosphate + GTP + proton => Adenosine-GDP-cobinamide + Diphosphate  (cytosol)
   Genes: ROD_RS10425
   MetaNetX MNXR356

4. Adenosylcobalamin 5-phosphate synthase, EC 3.1.3.73
   Adenosine-GDP-cobinamide + N1-(alpha-D-ribosyl)-5,6-dimethylbenzimidazole => Adenosylcobalamin + GMP + proton  (cytosol)
   Genes: ROD_RS10420
   MetaNetX MNXR81563

5. Adenosyl cobinamide kinase (GTP), EC 2.7.1.156
   Adenosyl cobinamide + GTP => Adenosyl cobinamide phosphate + GDP + proton  (cytosol)
   Genes: ROD_RS10425
   MetaNetX MNXR85460

6. NADH cobIIalamin oxidoreductase, EC 1.16.1.4
   2 Cob(I)alamin + proton + Nicotinamide adenine dinucleotide <=> 2 Cob(II)alamin + Nicotinamide adenine dinucleotide - reduced  (cytosol)
   Genes: ROD_RS10600
   MetaNetX MNXR84736

7. precorrin-8X methylmutase, EC 5.4.1.2
   cobalt-precorrin 8 <=> Cobyrinate  (cytosol)
   Genes: ROD_RS10500
   MetaNetX MNXR82041

8. Oxygen Independent coproporphyrinogen-III oxidase, EC 1.3.99.22
   2 S-Adenosyl-L-methionine + Coproporphyrinogen III => 2 Carbon dioxide + 2 5-Deoxyadenosine + 2 L-methionine + Protoporphyrinogen IX  (cytosol)
   Genes: ROD_RS19250
   MetaNetX MNXR1273

9. protoporphyrinogen oxidase (anaerobic), EC 1.3.3.4
   3 Fumarate + Protoporphyrinogen IX => Protoporphyrin + 3 Succinate  (cytosol)
   Genes: ROD_RS19330
   MetaNetX MNXR69778

10. cob(I)yrinic acid a,c-diamide adenosyltransferase, EC 2.5.1.17
   ATP + Cob(I)yrinate a,c diamide + proton => Adenosyl cobyrinate diamide + triphosphate(5-)  (cytosol)
   Genes: ROD_RS08595
   MetaNetX MNXR82082

11. adenosylcobyric acid synthase (glutamine-hydrolysing), EC 6.3.5.10
   Adenosyl cobyrinate diamide + 4 ATP + 4 L-glutamine + 4 Water => adenosyl-cobyric acid + 4 ADP + 4 L-glutamate + 4 proton + 4 hydrogenphosphate  (cytosol)
   Genes: ROD_RS10430
   MetaNetX MNXR81554

12. adenosylcobinamide-phosphate synthase, EC 6.3.1.10
   adenosyl-cobyric acid + 1-Aminopropan-2-ol + ATP => Adenosyl cobinamide + ADP + proton + hydrogenphosphate  (cytosol)
   Genes: ROD_RS10505
   MetaNetX MNXR81553

13. adenosylcobinamide-phosphate synthase, EC 6.3.1.10
   adenosyl-cobyric acid + D-1-Aminopropan-2-ol O-phosphate + ATP => Adenosyl cobinamide phosphate + ADP + proton + hydrogenphosphate  (cytosol)
   Genes: ROD_RS10505
   MetaNetX MNXR469

14. precorrin-3B C17-methyltransferase, EC 2.1.1.131
   S-Adenosyl-L-methionine + Precorrin 3B => S-Adenosyl-L-homocysteine + 3 proton + Precorrin 4  (cytosol)
   Genes: ROD_RS10470
   MetaNetX MNXR4114

15. S adenosyl L methionine precorrin 1 C methyltransferase
   S-Adenosyl-L-methionine + Precorrin 1 <=> S-Adenosyl-L-homocysteine + dihydrosirohydrochlorin  (cytosol)
   Genes: ROD_RS21895
   MetaNetX MNXR6043

16. S adenosyl L methionine uroporphyrinogen III C methyltransferase
   S-Adenosyl-L-methionine + Uroporphyrinogen III <=> S-Adenosyl-L-homocysteine + proton + Precorrin 1  (cytosol)
   Genes: ROD_RS21895
   MetaNetX MNXR5475

17. precorrin-2 C20-methyltransferase, EC 2.1.1.130
   S-Adenosyl-L-methionine + dihydrosirohydrochlorin => S-Adenosyl-L-homocysteine + proton + Precorrin 3 A  (cytosol)
   Genes: ROD_RS10455
   MetaNetX MNXR4115

18. sirohydrochlorin dehydrogenase (NAD), EC 1.3.1.76, 2.1.1.107
   dihydrosirohydrochlorin + Nicotinamide adenine dinucleotide => proton + Nicotinamide adenine dinucleotide - reduced + sirohydrochlorin  (cytosol)
   MetaNetX MNXR69898

19. sirohydrochlorin cobaltochelatase, irreversible, EC 4.99.1.3
   Co2+ + sirohydrochlorin => cobalt-precorrin 2 + proton  (cytosol)
   Genes: ROD_RS10460
   MetaNetX MNXR85382

20. precorrin-2 C20-methyltransferase, EC 2.1.1.130
   S-Adenosyl-L-methionine + cobalt-precorrin 2 => S-Adenosyl-L-homocysteine + cobalt-precorrin 3 + proton  (cytosol)
   Genes: ROD_RS10455
   MetaNetX MNXR82029

21. precorrin-3B C17-methyltransferase, EC 2.1.1.131
   S-Adenosyl-L-methionine + cobalt-precorrin 3 => S-Adenosyl-L-homocysteine + cobalt-precorrin 4  (cytosol)
   Genes: ROD_RS10470
   MetaNetX MNXR68567

22. precorrin-4 C11-methyltransferase, EC 2.1.1.133
   S-Adenosyl-L-methionine + cobalt-precorrin 4 => S-Adenosyl-L-homocysteine + cobalt-precorrin 5 + proton  (cytosol)
   Genes: ROD_RS10480
   MetaNetX MNXR68568

23. sirohydrochlorin ferrochelatase, EC 2.1.1.107, 1.3.1.76, 4.99.1.4
   Fe2+ + sirohydrochlorin => 3 proton + Siroheme  (cytosol)
   Genes: ROD_RS10460 or ROD_RS21895
   MetaNetX MNXR69900

24. precorrin-4 C11-methyltransferase, EC 2.1.1.133
   S-Adenosyl-L-methionine + Precorrin 4 => S-Adenosyl-L-homocysteine + proton + Precorrin 5  (cytosol)
   Genes: ROD_RS10480
   MetaNetX MNXR4113

25. precorrin-8X methylmutase, EC 5.4.1.2
   proton + Precorrin 8 => Hydrogenobyrinate  (cytosol)
   Genes: ROD_RS10500
   MetaNetX MNXR83577

26. alpha-ribazole 5-phosphate phosphatase, EC 3.1.3.-
   N1-(5-Phospho-alpha-D-ribosyl)-5,6-dimethylbenzimidazole + Water => hydrogenphosphate + N1-(alpha-D-ribosyl)-5,6-dimethylbenzimidazole  (cytosol)
   Genes: ROD_RS03290
   MetaNetX MNXR4671

27. threonine-phosphate decarboxylase, EC 4.1.1.81
   proton + L-Threonine O-3-phosphate => D-1-Aminopropan-2-ol O-phosphate + Carbon dioxide  (cytosol)
   Genes: ROD_RS03295
   MetaNetX MNXR5061

Subsystem: Vitamin B12 metabolism